Organism: Zea mays B73
Source: MaizeGDB_E2P2_B73 E2P2 pathway table (computationally predicted pathway/genome database)

Steps:
1. L-lysine + 2-oxoglutarate <=> 6-amino-2-oxohexanoate + L-glutamate (EC 2.6.1.-)
   no enzyme is linked to this step in the database
2. 6-amino-2-oxohexanoate <=> H+ + 1-piperideine-2-carboxylate + H2O (spontaneous)
3. 1-piperideine-2-carboxylate + NAD(P)H + 2 H+ => L-pipecolate + NAD(P)+ (EC 1.5.1.1)
   enzyme: 1-piperideine-2-carboxylate/1-pyrroline-2-carboxylate reductase [NAD(P)H], encoded by Zm00001eb021880
4. L-pipecolate + dioxygen + NADH => N-hydroxy-L-pipecolate + H2O + NAD+ (EC 1.14.13.M77)
   no enzyme is linked to this step in the database

Genes (1): Zm00001eb021880

This is the pathway L-pipecolate biosynthesis

Identifier: PWY-7861
Pathway class: Secondary Metabolite Biosynthesis
Expected taxonomic range: Viridiplantae
Expected taxonomic range: Viridiplantae
References: PMID 27758894, 23221596, 14729919

Summary (from the reference record of this pathway):
Systemic acquired resistance (SAR) is an immune response induced in the distal parts of plants following defense activation in local tissue. Following local infection, mobile signals (that are still unidentified) are generated and transported to other parts of the plant, leading to activation of long-lasting protection against a broad spectrum of microbial pathogens. Salicylic acid is required for both SAR and local defense responses, but is unlikely to function as the mobile signal. L-pipecolate is known to be a critical regulator of inducible plant immunity, but is also unlikely to be the mobile signal [PMID 23221596]. Among the genes that have been found to play important roles in plant defense responses are ALD1, SARD4, and FMO1. While it has been konwn for some time that ALD1 encodes an aminotransferase that acts on L-lysine [PMID 14729919], it was shown only in 2016 that its product, 6-amino-2-oxohexanoate, is converted to 1-piperideine-2-carboxylate, which serves as the substrate for the product of the SARD4 gene, producing L-pipecolate [PMID 27758894]. FMO1 encodes a monooxygenase that is required for both local resistance and systemic acquired resistance (SAR) [PMID 16531493, 16856982, 16778014], but the mechanism by which it regulates plant immunity is still unknown. However, it is likely that FMO1 is involved in the synthesis of a defense signal molecule that is derived from L-pipecolate [PMID 27758894].
